Reactions with no subsystem in Sphingomonas rubra CGMCC 1 9113
Subsystem of EMBL GEMs Sphingomonas rubra CGMCC 1 9113, a genome-scale metabolic model of Sphingomonas rubra CGMCC 1 9113. It holds 8 reactions and 7 genes.

1. 3 hydroxyacyl CoA dehydratase  3 hydroxydodecanoyl CoA
   (S)-3-Hydroxydodecanoyl-CoA <=> H2O + Trans Dodec 2 enoyl CoA  (cytosol)
   Genes: WP_093334196.1

2. NAD(P)H-flavin oxidoreductase, EC 1.5.1.39
   Reduced FMN + NADP+ => FMN + H+ + NADPH  (cytosol)
   Genes: WP_093332467.1

3. Glutaredoxin reductase, EC 1.8.4.2
   Glutaredoxin (oxidized) + 2 Reduced glutathione => Glutaredoxin (reduced) + Oxidized glutathione  (cytosol)
   Genes: WP_093330130.1 or WP_093331101.1

4. SCYSSL
   2 Reduced glutathione + S-Sulfo-L-cysteine <=> L-Cysteine + Oxidized glutathione + H+ + Sulfite  (cytosol)

5. Biomass reaction
   0.000215957 10-Formyltetrahydrofolate + 0.497466 L-Alanine + 0.000215957 S-Adenosyl-L-methionine + 0.286451 L-Arginine + 0.233442 L-Asparagine + 0.233442 L-Aspartate + 52.4155 ATP + 0.00504062 Calcium + 0.00504062 Chloride + 0.000557809 CoA + 9.68419e-05 Co2+ + 0.129292 CTP + 0.000686609 Cu2+ + 0.0886878 L-Cysteine + 0.0253397 DATP + 0.0261638 DCTP + 0.0261638 DGTP + 0.0253397 DTTP + 0.000215957 FAD + 0.00650293 Fe2+ + 0.00756142 Fe3+ + 0.254849 L-Glutamine + 0.254849 L-Glutamate + 0.59329 Glycine + 0.208303 GTP + 47.0666 H2O + 0.0917461 L-Histidine + 0.281354 L-Isoleucine + 0.189029 Potassium + 0.436303 L-Leucine + 0.332324 L-Lysine + 0.148832 L-Methionine + 0.00840103 Magnesium + 0.000215957 5,10-Methylenetetrahydrofolate + 0.000669178 Mn2+ + 9.68419e-05 Menaquinol 8 + 0.00177318 NAD+ + 0.000432883 NADP+ + 0.179414 L-Phenylalanine + 0.214074 L-Proline + 0.000215957 Pyridoxal 5'-phosphate + 0.000215957 Riboflavin + 0.208977 L-Serine + 0.004201 Sulfate + 0.000215957 5,6,7,8-Tetrahydrofolate + 0.000215957 Thiamine diphosphate + 0.245675 L-Threonine + 0.0550478 L-Tryptophan + 0.133541 L-Tyrosine + 0.0968419 Undecaprenyl-diphospho-N-acetylmuramoyl-(N-acetylglucosamine)-L-ala-D-glu-meso-2,6-diaminopimeloyl-D-ala-D-ala + 0.139553 UTP + 0.409798 L-Valine + 0.000330231 Zinc => 52.2462 ADP + 52.2462 H+ + 52.242 Phosphate + 0.749462 Diphosphate  (cytosol)

6. 3-ketoacyl-CoA thiolase, EC 2.3.1.9
   3-Oxohexanoyl-CoA + CoA => Acetyl-CoA + Butanoyl-CoA  (cytosol)
   Genes: WP_093330116.1

7. Phosphoglycerate kinase
   3-Phospho-D-glyceroyl phosphate + ADP <=> 3-Phospho-D-glycerate + ATP  (cytosol)
   Genes: WP_093332761.1

8. Succinyldiaminopimelate transaminase, EC 2.6.1.17
   L-Glutamate + N-Succinyl-2-L-amino-6-oxoheptanedioate => 2-Oxoglutarate + N-Succinyl-LL-2,6-diaminoheptanedioate  (cytosol)
   Genes: WP_093334284.1

Genes: WP_093334196.1, WP_093332467.1, WP_093330130.1, WP_093331101.1, WP_093330116.1, WP_093332761.1, WP_093334284.1